3,4-dihydroxybenzoate biosynthesis in Spirosoma rhododendri

Class: Aromatic compound metabolism. Proteins placed by automatic annotation (unreviewed entries).

Sub-pathway: 3,4-dihydroxybenzoate from 3-dehydroquinate
Step 2 of 2: 3-dehydroshikimate dehydratase (EC 4.2.1.118). Genes: HH216_17410 (A0A7L5DVJ6)
  3-dehydroshikimate = 3,4-dihydroxybenzoate + H2O [RHEA:24848]
